MapMan bin: Cellular respiration
Species: Gossypium hirsutum
Database: MapMan bin assignment (PLAZA 5.0)
Identifier: 2
Child terms with annotated genes: Cellular respiration > glycolysis (110); Cellular respiration > pyruvate oxidation (23); Cellular respiration > tricarboxylic acid cycle (93); Cellular respiration > oxidative phosphorylation (378)

Cellular respiration > glycolysis (110):
- Gohir.A01G097400
- Gohir.A01G208900
- Gohir.A02G011300
- Gohir.A02G087100
- Gohir.A02G116800
- Gohir.A03G021900
- Gohir.A03G030000
- Gohir.A03G030100
- Gohir.A03G030200
- Gohir.A03G042300
- Gohir.A03G129300
- Gohir.A03G168100
- Gohir.A04G065600
- Gohir.A04G065642
- Gohir.A05G025300
- Gohir.A05G027100
- Gohir.A05G051800
- Gohir.A05G058500
- Gohir.A05G095500
- Gohir.A05G341400
- Gohir.A05G404800
- Gohir.A06G065300
- Gohir.A06G069100
- Gohir.A06G091000
- Gohir.A06G094000
- Gohir.A06G148650
- Gohir.A06G151500
- Gohir.A06G207400
- Gohir.A07G022196
- Gohir.A07G026600
- Gohir.A07G043400
- Gohir.A07G074500
- Gohir.A07G226000
- Gohir.A08G000400
- Gohir.A08G083100
- Gohir.A08G242500
- Gohir.A09G033540
- Gohir.A09G131900
- Gohir.A09G212200
- Gohir.A10G010800
- Gohir.A10G140100
- Gohir.A10G219700
- Gohir.A11G035400
- Gohir.A11G064900
- Gohir.A11G153500
- Gohir.A11G262500
- Gohir.A12G232901
- Gohir.A13G063000
- Gohir.A13G101220
- Gohir.A13G106900
- Gohir.A13G130300
- Gohir.A13G194700
- Gohir.A13G211200
- Gohir.A13G225500
- Gohir.A13G232600
- Gohir.D01G082100
- Gohir.D01G197900
- Gohir.D02G012100
- Gohir.D02G101900
- Gohir.D02G153000
- Gohir.D02G191200
- Gohir.D03G057550
- Gohir.D03G125300
- Gohir.D03G138300
- Gohir.D03G138400
- Gohir.D03G138500
- Gohir.D03G138550
- Gohir.D04G010900
- Gohir.D04G079500
- Gohir.D04G103800
- Gohir.D04G104000
- Gohir.D05G026800
- Gohir.D05G029000
- Gohir.D05G053300
- Gohir.D05G060600
- Gohir.D05G095800
- Gohir.D06G063800
- Gohir.D06G067800
- Gohir.D06G089900
- Gohir.D06G090200
- Gohir.D06G093600
- Gohir.D06G154700
- Gohir.D06G157700
- Gohir.D06G213900
- Gohir.D07G024200
- Gohir.D07G030500
- Gohir.D07G047800
- Gohir.D07G079200
- Gohir.D07G233200
- Gohir.D08G011400
- Gohir.D08G092500
- Gohir.D08G263300
- Gohir.D09G033900
- Gohir.D09G128200
- Gohir.D09G205700
- Gohir.D10G010500
- Gohir.D10G126700
- Gohir.D10G229200
- Gohir.D11G069200
- Gohir.D11G160300
- Gohir.D11G272500
- Gohir.D12G232500
- Gohir.D13G058975
- Gohir.D13G104800
- Gohir.D13G110200
- Gohir.D13G133600
- Gohir.D13G200400
- Gohir.D13G215100
- Gohir.D13G230600
- Gohir.D13G238300

Cellular respiration > pyruvate oxidation (23):
Gohir.A05G319600, Gohir.A12G140700, Gohir.A05G136800, Gohir.A06G192500, Gohir.D05G138800, Gohir.D01G023600, Gohir.D02G173900, Gohir.A03G144100, Gohir.A10G176400, Gohir.D10G183100, Gohir.A02G056500, Gohir.D10G207600, Gohir.D02G167300, Gohir.D06G200400, Gohir.D12G145300, Gohir.D02G061700, Gohir.D05G321900, Gohir.D01G020000, Gohir.D02G173950, Gohir.A01G036300, Gohir.A10G199600, Gohir.A01G021600, Gohir.A03G150900

Cellular respiration > tricarboxylic acid cycle (93):
- Gohir.D09G144600
- Gohir.D13G125000
- Gohir.A07G150600
- Gohir.D07G149300
- Gohir.D08G051600
- Gohir.D03G005600
- Gohir.D05G088550
- Gohir.D07G130500
- Gohir.D08G017500
- Gohir.D08G087700
- Gohir.A07G150500
- Gohir.D11G100600
- Gohir.A04G125400
- Gohir.D12G058700
- Gohir.A12G033550
- Gohir.D04G080480
- Gohir.A05G350400
- Gohir.A11G014200
- Gohir.A07G143500
- Gohir.D02G188500
- Gohir.D12G095700
- Gohir.A05G087550
- Gohir.D12G057800
- Gohir.A05G307300
- Gohir.D08G034100
- Gohir.D05G162800
- Gohir.D07G232300
- Gohir.A07G225100
- Gohir.D11G091100
- Gohir.A07G139100
- Gohir.D11G014400
- Gohir.D05G371642
- Gohir.D12G277200
- Gohir.A08G007400
- Gohir.A05G334100
- Gohir.D02G061700
- Gohir.A07G126400
- Gohir.A04G014600
- Gohir.D06G155400
- Gohir.A12G157500
- Gohir.A13G060800
- Gohir.D10G141100
- Gohir.A09G148800
- Gohir.D12G039100
- Gohir.A05G350300
- Gohir.D03G015200
- Gohir.A07G044532
- Gohir.A12G091288
- Gohir.D07G156900
- Gohir.D13G060900
- Gohir.A01G057700
- Gohir.D05G344600
- Gohir.D05G372600
- Gohir.A08G041500
- Gohir.A04G038400
- Gohir.A12G093625
- Gohir.A02G056500
- Gohir.D04G170300
- Gohir.A10G125300
- Gohir.A11G095700
- Gohir.D07G144200
- Gohir.A03G165300
- Gohir.A06G149300
- Gohir.A12G276360
- Gohir.D12G160300
- Gohir.A04G013700
- Gohir.D12G065000
- Gohir.A03G108500
- Gohir.D02G133800
- Gohir.A12G064900
- Gohir.A02G174200
- Gohir.A05G160100
- Gohir.D05G307600
- Gohir.A11G082400
- Gohir.A08G023600
- Gohir.D04G062100
- Gohir.A12G058700
- Gohir.A06G016900
- Gohir.D05G371800
- Gohir.D07G157000
- Gohir.D10G224400
- Gohir.D01G044100
- Gohir.A05G342500
- Gohir.D04G062200
- Gohir.A12G058000
- Gohir.D07G050600
- Gohir.D04G072100
- Gohir.A04G014733
- Gohir.A07G046300
- Gohir.A10G215300
- Gohir.A11G038833
- Gohir.D06G015000
- Gohir.D05G371201

Cellular respiration > oxidative phosphorylation (378):
Gohir.1Z049369, Gohir.1Z049383, Gohir.1Z049508, Gohir.1Z049633, Gohir.A01G001400, Gohir.A01G020500, Gohir.A01G022400, Gohir.A01G059200, Gohir.A01G107600, Gohir.A01G114700, Gohir.A01G126732, Gohir.A01G133300, Gohir.A01G138200, Gohir.A01G185740, Gohir.A01G206400, Gohir.A01G228400, Gohir.A02G088502, Gohir.A02G097303, Gohir.A02G101200, Gohir.A02G111100, Gohir.A02G112400, Gohir.A02G116000, Gohir.A02G143800, Gohir.A02G148000, Gohir.A02G156900,
Gohir.A02G166800, Gohir.A03G029700, Gohir.A03G040001, Gohir.A03G070000, Gohir.A03G070600, Gohir.A03G108600, Gohir.A03G114000, Gohir.A03G114100, Gohir.A03G114800, Gohir.A03G126200, Gohir.A03G174000, Gohir.A03G174100, Gohir.A03G185700, Gohir.A03G194500, Gohir.A03G199300, Gohir.A03G216200, Gohir.A04G030400, Gohir.A04G087600, Gohir.A04G092500, Gohir.A04G099300, Gohir.A04G099400, Gohir.A04G105800, Gohir.A04G113700, Gohir.A04G134100, Gohir.A05G028600,
Gohir.A05G043400, Gohir.A05G054800, Gohir.A05G080000, Gohir.A05G097300, Gohir.A05G097400, Gohir.A05G124601, Gohir.A05G128200, Gohir.A05G132200, Gohir.A05G157100, Gohir.A05G160000, Gohir.A05G180800, Gohir.A05G210600, Gohir.A05G224000, Gohir.A05G253400, Gohir.A05G266000, Gohir.A05G334300, Gohir.A05G342400, Gohir.A05G345000, Gohir.A05G345872, Gohir.A05G371500, Gohir.A05G404700, Gohir.A06G001000, Gohir.A06G034300, Gohir.A06G038884, Gohir.A06G070900,
Gohir.A06G088400, Gohir.A06G100002, Gohir.A06G119000, Gohir.A06G123600, Gohir.A06G123700, Gohir.A06G133300, Gohir.A06G167900, Gohir.A06G180100, Gohir.A06G187200, Gohir.A06G189900, Gohir.A06G204600, Gohir.A07G000166, Gohir.A07G009900, Gohir.A07G022136, Gohir.A07G050200, Gohir.A07G068700, Gohir.A07G097600, Gohir.A07G102500, Gohir.A07G104500, Gohir.A07G106300, Gohir.A07G110500, Gohir.A07G128700, Gohir.A07G143600, Gohir.A07G170100, Gohir.A07G176600,
Gohir.A07G208700, Gohir.A08G005600, Gohir.A08G042400, Gohir.A08G045400, Gohir.A08G056400, Gohir.A08G075800, Gohir.A08G086024, Gohir.A08G093300, Gohir.A08G094600, Gohir.A08G119400, Gohir.A08G129800, Gohir.A08G140500, Gohir.A08G160400, Gohir.A08G171800, Gohir.A08G244000, Gohir.A09G010400, Gohir.A09G028000, Gohir.A09G033900, Gohir.A09G043650, Gohir.A09G047600, Gohir.A09G084800, Gohir.A09G089500, Gohir.A09G096200, Gohir.A09G104700, Gohir.A09G105300,
Gohir.A09G139300, Gohir.A09G175000, Gohir.A09G232800, Gohir.A09G243500, Gohir.A10G021100, Gohir.A10G034666, Gohir.A10G063101, Gohir.A10G076700, Gohir.A10G081800, Gohir.A10G103600, Gohir.A10G120100, Gohir.A10G120200, Gohir.A10G152200, Gohir.A10G152700, Gohir.A10G188000, Gohir.A10G188200, Gohir.A11G000150, Gohir.A11G012800, Gohir.A11G048600, Gohir.A11G055200, Gohir.A11G063700, Gohir.A11G072200, Gohir.A11G097900, Gohir.A11G133900, Gohir.A11G183200,
Gohir.A11G191650, Gohir.A11G203400, Gohir.A11G210700, Gohir.A11G284900, Gohir.A11G313600, Gohir.A11G313700, Gohir.A12G001600, Gohir.A12G001900, Gohir.A12G028800, Gohir.A12G033300, Gohir.A12G041100, Gohir.A12G044900, Gohir.A12G050600, Gohir.A12G050700, Gohir.A12G094100, Gohir.A12G113200, Gohir.A12G130700, Gohir.A12G147700, Gohir.A12G182500, Gohir.A12G190200, Gohir.A12G211600, Gohir.A12G219800, Gohir.A12G236300, Gohir.A12G253200, Gohir.A12G275400,
Gohir.A12G276700, Gohir.A13G007800, Gohir.A13G008200, Gohir.A13G034300, Gohir.A13G068200, Gohir.A13G077301, Gohir.A13G090800, Gohir.A13G092605, Gohir.A13G116600, Gohir.A13G129700, Gohir.A13G139860, Gohir.A13G139920, Gohir.A13G139960, Gohir.A13G156100, Gohir.A13G194800, Gohir.A13G206900, Gohir.A13G220500, Gohir.D01G001100, Gohir.D01G038200, Gohir.D01G045600, Gohir.D01G094000, Gohir.D01G098050, Gohir.D01G103100, Gohir.D01G116666, Gohir.D01G117900,
Gohir.D01G120330, Gohir.D01G127900, Gohir.D01G131700, Gohir.D01G195800, Gohir.D01G218300, Gohir.D02G138400, Gohir.D02G138500, Gohir.D02G149200, Gohir.D02G197200, Gohir.D02G197300, Gohir.D02G215700, Gohir.D02G220600, Gohir.D02G237800, Gohir.D03G013200, Gohir.D03G032400, Gohir.D03G036800, Gohir.D03G057000, Gohir.D03G062900, Gohir.D03G071300, Gohir.D03G083100, Gohir.D03G096600, Gohir.D03G097000, Gohir.D03G123000, Gohir.D03G128000, Gohir.D03G138800,
Gohir.D04G011000, Gohir.D04G044200, Gohir.D04G080440, Gohir.D04G083333, Gohir.D04G086500, Gohir.D04G128000, Gohir.D04G131800, Gohir.D04G138700, Gohir.D04G138800, Gohir.D04G145600, Gohir.D04G155000, Gohir.D04G177300, Gohir.D05G030200, Gohir.D05G045100, Gohir.D05G078700, Gohir.D05G082900, Gohir.D05G097400, Gohir.D05G097500, Gohir.D05G125600, Gohir.D05G131700, Gohir.D05G132700, Gohir.D05G160000, Gohir.D05G162700, Gohir.D05G183800, Gohir.D05G213900,
Gohir.D05G226700, Gohir.D05G255400, Gohir.D05G268100, Gohir.D05G355700, Gohir.D06G053900, Gohir.D06G069600, Gohir.D06G079250, Gohir.D06G088300, Gohir.D06G096900, Gohir.D06G107050, Gohir.D06G123400, Gohir.D06G128400, Gohir.D06G128500, Gohir.D06G175300, Gohir.D06G187000, Gohir.D06G193400, Gohir.D06G198300, Gohir.D06G216900, Gohir.D07G010200, Gohir.D07G022800, Gohir.D07G023601, Gohir.D07G024400, Gohir.D07G039550, Gohir.D07G054600, Gohir.D07G073200,
Gohir.D07G101900, Gohir.D07G106500, Gohir.D07G108500, Gohir.D07G110200, Gohir.D07G114100, Gohir.D07G133100, Gohir.D07G149400, Gohir.D07G165639, Gohir.D07G176300, Gohir.D07G183900, Gohir.D07G214600, Gohir.D08G015900, Gohir.D08G052200, Gohir.D08G055800, Gohir.D08G065800, Gohir.D08G085200, Gohir.D08G097600, Gohir.D08G105800, Gohir.D08G140300, Gohir.D08G151200, Gohir.D08G161500, Gohir.D08G180732, Gohir.D08G181150, Gohir.D08G190100, Gohir.D08G264900,
Gohir.D09G009500, Gohir.D09G027401, Gohir.D09G034900, Gohir.D09G048700, Gohir.D09G084700, Gohir.D09G089600, Gohir.D09G095900, Gohir.D09G101400, Gohir.D09G102100, Gohir.D09G135300, Gohir.D09G169900, Gohir.D09G170071, Gohir.D09G170128, Gohir.D09G233900, Gohir.D09G241600, Gohir.D09G244200, Gohir.D10G021900, Gohir.D10G035400, Gohir.D10G069650, Gohir.D10G074601, Gohir.D10G083700, Gohir.D10G083766, Gohir.D10G084742, Gohir.D10G113500, Gohir.D10G114000,
Gohir.D10G134850, Gohir.D10G146200, Gohir.D10G146300, Gohir.D10G164800, Gohir.D10G195900, Gohir.D11G013100, Gohir.D11G024800, Gohir.D11G052200, Gohir.D11G059000, Gohir.D11G068000, Gohir.D11G076300, Gohir.D11G102600, Gohir.D11G140000, Gohir.D11G156275, Gohir.D11G189700, Gohir.D11G212400, Gohir.D11G297800, Gohir.D11G308400, Gohir.D11G323000, Gohir.D11G330800, Gohir.D11G330900, Gohir.D12G001400, Gohir.D12G001700, Gohir.D12G028300, Gohir.D12G031300,
Gohir.D12G039500, Gohir.D12G048900, Gohir.D12G049000, Gohir.D12G096966, Gohir.D12G116700, Gohir.D12G134600, Gohir.D12G152000, Gohir.D12G185600, Gohir.D12G192500, Gohir.D12G214100, Gohir.D12G221900, Gohir.D12G237500, Gohir.D12G255500, Gohir.D12G255550, Gohir.D12G276100, Gohir.D12G277700, Gohir.D13G008000, Gohir.D13G008800, Gohir.D13G032700, Gohir.D13G096825, Gohir.D13G119600, Gohir.D13G132900, Gohir.D13G141401, Gohir.D13G160300, Gohir.D13G161000,
Gohir.D13G200500, Gohir.D13G211500, Gohir.D13G224500
